Pathway: Sulfur relay system - Anaplasma platys
KEGG pathway aplt04122
Organism: Anaplasma platys (Prokaryotes > Bacteria > Alphaproteobacteria > Anaplasma)
Genes are placed on KEGG's reference pathway by orthology. The organism may not use every step.
Class: Genetic Information Processing > Folding, sorting and degradation

[Genes]
ANPL_02580: aminotransferase class V-fold PLP-dependent enzyme [K04487; EC 2.8.1.7]
iscS (ANPL_02585): cysteine desulfurase IscS [K04487; EC 2.8.1.7]
mnmA (ANPL_03295): tRNA-specific 2-thiouridylase MnmA [K00566; EC 2.8.1.13]
ANPL_00485: sulfur carrier protein ThiS [K03154]
